A KEGG organism pathway
Organism: Leifsonia xyli subsp. xyli CTCB07 (Prokaryotes > Bacteria > Actinomycetota > Leifsonia)
Genes are placed on KEGG's reference pathway by orthology. The organism may not use every step.

[Reactions]
* 4-Aminobutanoate <=> Succinate semialdehyde. 4-Aminobutanoate + 2-Oxoglutarate <=> Succinate semialdehyde + L-Glutamate (R01648, EC 2.6.1.19). Catalysed by 4-aminobutyrate aminotransferase / (S)-3-amino-2-methylpropionate transaminase / 5-aminovalerate transaminase: goaG (Lxx12130), gabT (Lxx12170).
* L-Glutamate <=> Ammonia + 2-Oxoglutarate. L-Glutamate + NADP+ + H2O <=> 2-Oxoglutarate + Ammonia + NADPH + H+ (R00248, EC 1.4.1.13, 1.4.1.4). Catalysed by glutamate dehydrogenase (NADP+): gdhA (Lxx11950); glutamate synthase (NADPH) large chain: gltB (Lxx11320); glutamate synthase (NADPH) small chain: gltD (Lxx11330).
* L-Glutamine + 2-Oxoglutarate => L-Glutamate. 2 L-Glutamate + NADP+ <=> L-Glutamine + 2-Oxoglutarate + NADPH + H+ (R00114, EC 1.4.1.13). Catalysed by glutamate synthase (NADPH) large chain: gltB; glutamate synthase (NADPH) small chain: gltD.
* L-Glutamate => L-Glutamine. ATP + L-Glutamate + Ammonia <=> ADP + Orthophosphate + L-Glutamine (R00253, EC 6.3.1.2). Catalysed by glutamine synthetase: glnA (Lxx10010), glnA (Lxx10080).
* L-Glutamine => Ammonia + L-Glutamate. L-Glutamine + H2O <=> L-Glutamate + Ammonia (R00256, EC 3.5.1.2, 6.3.5.5). Catalysed by carbamoyl-phosphate synthase large subunit: carB (Lxx11100); carbamoyl-phosphate synthase small subunit: carA (Lxx11090); phosphoribosylformylglycinamidine synthase subunit PurQ / glutaminase: purQ (Lxx22970).
* L-Glutamine => Carbamoyl phosphate. 2 ATP + L-Glutamine + HCO3- + H2O <=> 2 ADP + Orthophosphate + L-Glutamate + Carbamoyl phosphate (R00575, EC 6.3.5.5). Catalysed by carbamoyl-phosphate synthase large subunit: carB; carbamoyl-phosphate synthase small subunit: carA.
* L-Glutamine => D-Glucosamine 6-phosphate. L-Glutamine + D-Fructose 6-phosphate <=> L-Glutamate + D-Glucosamine 6-phosphate (R00768, EC 2.6.1.16). Catalysed by glutamine---fructose-6-phosphate transaminase (isomerizing): glmS (Lxx19980).
* L-Glutamine => 5-Phosphoribosylamine. 5-Phosphoribosylamine + Diphosphate + L-Glutamate <=> L-Glutamine + 5-Phospho-alpha-D-ribose 1-diphosphate + H2O (R01072, EC 2.4.2.14). Catalysed by amidophosphoribosyltransferase: purF (Lxx22760).
* (S)-1-Pyrroline-5-carboxylate <=> L-Glutamate. (S)-1-Pyrroline-5-carboxylate + NAD+ + 2 H2O <=> L-Glutamate + NADH + H+ (R00707, EC 1.2.1.88). Catalysed by RHH-type transcriptional regulator, proline utilization regulon repressor / proline dehydrogenase / delta 1-pyrroline-5-carboxylate dehydrogenase: poaA (Lxx02530).
* (S)-1-Pyrroline-5-carboxylate <=> L-Glutamate. (S)-1-Pyrroline-5-carboxylate + NADP+ + 2 H2O <=> L-Glutamate + NADPH + H+ (R00708, EC 1.2.1.88). Catalysed by RHH-type transcriptional regulator, proline utilization regulon repressor / proline dehydrogenase / delta 1-pyrroline-5-carboxylate dehydrogenase: poaA.
* Pyruvate => L-Alanine. L-Alanine + NAD+ + H2O <=> Pyruvate + Ammonia + NADH + H+ (R00396, EC 1.4.1.1). Catalysed by alanine dehydrogenase: ald (Lxx12100).
* L-Aspartate => Fumarate. L-Aspartate <=> Fumarate + Ammonia (R00490, EC 4.3.1.1). Catalysed by aspartate ammonia-lyase: aspA (Lxx08930).
* L-Aspartate <=> L-Asparagine. ATP + L-Aspartate + L-Glutamine + H2O <=> AMP + Diphosphate + L-Asparagine + L-Glutamate (R00578, EC 6.3.5.4). Catalysed by asparagine synthase (glutamine-hydrolysing): asn (Lxx21710).
* L-Aspartate => N6-(1,2-Dicarboxyethyl)-AMP. GTP + IMP + L-Aspartate <=> GDP + Orthophosphate + N6-(1,2-Dicarboxyethyl)-AMP (R01135, EC 6.3.4.4). Catalysed by adenylosuccinate synthase: purA (Lxx23290).
* N6-(1,2-Dicarboxyethyl)-AMP => Fumarate. N6-(1,2-Dicarboxyethyl)-AMP <=> Fumarate + AMP (R01083, EC 4.3.2.2). Catalysed by adenylosuccinate lyase: purB (Lxx25100).
* L-Aspartate => N-Carbamoyl-L-aspartate. Carbamoyl phosphate + L-Aspartate <=> Orthophosphate + N-Carbamoyl-L-aspartate (R01397, EC 2.1.3.2). Catalysed by aspartate carbamoyltransferase catalytic subunit: pyrB (Lxx11060).
* L-Aspartate => N-(L-Arginino)succinate. ATP + L-Citrulline + L-Aspartate <=> AMP + Diphosphate + N-(L-Arginino)succinate (R01954, EC 6.3.4.5). Catalysed by argininosuccinate synthase: argG (Lxx21970).
* N-(L-Arginino)succinate => Fumarate. N-(L-Arginino)succinate <=> Fumarate + L-Arginine (R01086, EC 4.3.2.1). Catalysed by argininosuccinate lyase: argH (Lxx06080).

The pathway described above: Alanine, aspartate and glutamate metabolism - Leifsonia xyli subsp. xyli CTCB07
KEGG pathway lxx00250
Class: Metabolism > Amino acid metabolism
